Starch and sucrose metabolism - Acidovorax facilis
KEGG pathway afac00500
Organism: Acidovorax facilis (Prokaryotes > Bacteria > Betaproteobacteria > Acidovorax)
The steps and any description are KEGG's general ones. This genome's genes are matched to them by orthology.
Only part of this genome's gene assignments is listed here.
Class: Metabolism > Carbohydrate metabolism

Reactions:
  D-Glucose 1-phosphate => UDP-glucose. UTP + D-Glucose 1-phosphate <=> Diphosphate + UDP-glucose (R00289, EC 2.7.7.9). Catalysed by UTP--glucose-1-phosphate uridylyltransferase: galU (ACN9MJ_07230).
  D-Glucose 1-phosphate <=> D-Glucose 6-phosphate (R08639, EC 5.4.2.2). Catalysed by phosphomannomutase / phosphoglucomutase: ACN9MJ_12430.
  D-Glucose 1-phosphate => CDP-glucose. CTP + D-Glucose 1-phosphate <=> Diphosphate + CDP-glucose (R00956, EC 2.7.7.33). Catalysed by glucose-1-phosphate cytidylyltransferase: rfbF (ACN9MJ_22085).
  D-Glucose => D-Glucose 6-phosphate. ATP + D-Glucose <=> ADP + D-Glucose 6-phosphate (R00299, EC 2.7.1.2). Catalysed by glucokinase: glk (ACN9MJ_04810).
  D-Glucose 6-phosphate <=> D-Fructose 6-phosphate (R00771, EC 5.3.1.9). Catalysed by glucose-6-phosphate isomerase: pgi (ACN9MJ_04825).
  alpha,alpha'-Trehalose 6-phosphate => alpha,alpha-Trehalose. alpha,alpha'-Trehalose 6-phosphate + H2O <=> alpha,alpha-Trehalose + Orthophosphate (R02778, EC 3.1.3.12). Catalysed by trehalose 6-phosphate phosphatase: otsB (ACN9MJ_03565).
  Cellulose => Cellodextrin. Cellulose + H2O <=> Cellulose + Cellodextrin (R11307, EC 3.2.1.4). Catalysed by endoglucanase: ACN9MJ_07860.
  Cellodextrin <=> Cellobiose (R11308, EC 3.2.1.4). Catalysed by endoglucanase: ACN9MJ_07860.
  D-Fructose => D-Fructose 6-phosphate. ATP + D-Fructose <=> ADP + D-Fructose 6-phosphate (R00760, EC 2.7.1.4). Catalysed by fructokinase: ACN9MJ_21605.
  UDP-glucose => Cellulose. UDP-glucose + Cellulose <=> UDP + Cellulose (R02889, EC 2.4.1.12). Catalysed by cellulose synthase (UDP-forming): bcsA (ACN9MJ_24720).
